Organism: Allostigmatella aurantiaca. Proteins placed by automatic annotation (unreviewed entries).

Sub-pathway: AMP from IMP
Step 1 of 2: adenylosuccinate synthase (EC 6.3.4.4). Genes: purA (SAMN05444354_11064, A0A1H7UI27), purA (SAMN05444354_115163, A0A1H7XVL1), purA (SAMN05444354_116163, A0A1H7Y9W0)
  IMP + L-aspartate + GTP = N(6)-(1,2-dicarboxyethyl)-AMP + GDP + phosphate + 2 H(+) [RHEA:15753]
Step 2 of 2: adenylosuccinate lyase (EC 4.3.2.2). Genes: SAMN05444354_106136 (A0A1H7QIN2)
  N(6)-(1,2-dicarboxyethyl)-AMP = fumarate + AMP [RHEA:16853]
  (2S)-2-[5-amino-1-(5-phospho-beta-D-ribosyl)imidazole-4-carboxamido]succinate = 5-amino-1-(5-phospho-beta-D-ribosyl)imidazole-4-carboxamide + fumarate [RHEA:23920]

Pathway: AMP biosynthesis via de novo pathway (purine metabolism) in Allostigmatella aurantiaca.
